Organism: Urocolius indicus. Proteins placed by automatic annotation (unreviewed entries).

Member: tetrahydrofolate synthase (EC 6.3.2.17). Genes: Fpgs (UROIND_R02340, A0A852L0H7)
  (6S)-5,6,7,8-tetrahydrofolyl-(gamma-L-Glu)(n) + L-glutamate + ATP = (6S)-5,6,7,8-tetrahydrofolyl-(gamma-L-Glu)(n+1) + ADP + phosphate + H(+) [RHEA:10580]

Pathway: tetrahydrofolylpolyglutamate biosynthesis (cofactor biosynthesis) in Urocolius indicus.
